MapMan bin: Vesicle trafficking > post-Golgi trafficking > clathrin coated vesicle (CCV) machinery > CCV accessory factor activities
Species: Asparagus officinalis
Database: MapMan bin assignment (PLAZA 5.0)
Identifier: 22.3.1.8
Parent bin: Vesicle trafficking > post-Golgi trafficking > clathrin coated vesicle (CCV) machinery
Child terms with annotated genes: Vesicle trafficking > post-Golgi trafficking > clathrin coated vesicle (CCV) machinery > CCV accessory factor activities > adaptor protein (ECA1/2) (2); Vesicle trafficking > post-Golgi trafficking > clathrin coated vesicle (CCV) machinery > CCV accessory factor activities > regulatory protein (MTV1) (6); Vesicle trafficking > post-Golgi trafficking > clathrin coated vesicle (CCV) machinery > CCV accessory factor activities > clathrin uncoating protein (AUL) (5)

Vesicle trafficking > post-Golgi trafficking > clathrin coated vesicle (CCV) machinery > CCV accessory factor activities > adaptor protein (ECA1/2) (2):
evm.TU.AsparagusV1_02.1478.V1.1 evm.TU.AsparagusV1_10.1204.V1.1

Vesicle trafficking > post-Golgi trafficking > clathrin coated vesicle (CCV) machinery > CCV accessory factor activities > regulatory protein (MTV1) (6):
evm.TU.AsparagusV1_06.1713.V1.1, evm.TU.AsparagusV1_02.1005.V1.1, evm.TU.AsparagusV1_01.2855.V1.1, evm.TU.AsparagusV1_05.1844.V1.1, evm.TU.AsparagusV1_05.300.V1.1, evm.TU.AsparagusV1_01.1341.V1.1

Vesicle trafficking > post-Golgi trafficking > clathrin coated vesicle (CCV) machinery > CCV accessory factor activities > clathrin uncoating protein (AUL) (5):
evm.TU.AsparagusV1_01.3608.V1.1, evm.TU.AsparagusV1_05.695.V1.1, evm.TU.AsparagusV1_08.3168.V1.1, evm.TU.AsparagusV1_02.2123.V1.1, evm.TU.AsparagusV1_03.2710.V1.1
